Bacterial cellulose biosynthesis in Roseivivax sediminis

Class: Glycan metabolism. Proteins placed by automatic annotation (unreviewed entries).

Member: cellulose synthase (UDP-forming) (EC 2.4.1.12). Genes: SAMN04515678_103303 (A0A1I1VMK9)
  [(1->4)-beta-D-glucosyl](n) + UDP-alpha-D-glucose = [(1->4)-beta-D-glucosyl](n+1) + UDP + H(+) [RHEA:19929]
Other members. Genes: SAMN04515678_103302 (A0A1I1VTA7)
